Organism: Dioscorea dumetorum
Source: MapMan bin assignment (PLAZA 5.0)

Receptor protein (5):
DDU524G0254 DDU272G0572 DDU256G0463 DDU479G0005 DDU431G0007

Transducer (5):
DDU124G0020 DDU272G0397 DDU521G0387 DDU556G0630 DDU613G0671

Substrate adaptor of SCF ubiquitin ligase (2):
DDU775G0235, DDU801G0009

MapMan bin: Phytohormone action > gibberellin > perception and signal transduction
Identifier: 11.6.2
Parent bin: Phytohormone action > gibberellin
Child terms with annotated genes: Phytohormone action > gibberellin > perception and signal transduction > receptor protein (GID1) (5); Phytohormone action > gibberellin > perception and signal transduction > signal transducer (DELLA) (5); Phytohormone action > gibberellin > perception and signal transduction > substrate adaptor of SCF ubiquitin ligase (SLY) (2)
